AGORA2 Escherichia hermannii NBRC 105704: Tetrahydrobiopterin metabolism
Organism: Escherichia hermannii NBRC 105704
3 reactions and 2 genes.

1. 6, 7-Dihydropteridine Reductase (DHPR), EC 1.5.1.34
   6,7-dihydrobiopterin + H+ + NADH -> NAD+ + 5,6,7,8-tetrahydrobiopterin  (cytosol)
   Genes: g.24323.CDS.3506

2. GTP Cyclohydrolase I (GTPCI), EC 3.5.4.16
   GTP + H2O -> 7,8-dihydroneopterin 3-triphosphate(4-) + Formate + H+  (cytosol)
   Genes: 1115512.3.587_1.peg

3. NADPH:6, 7-Dihydropteridine Oxidoreductase Ec:1.5.1.34 (r0398)
   6,7-dihydrobiopterin + H+ + NADPH -> NADP+ + 5,6,7,8-tetrahydrobiopterin  (cytosol)
   Genes: g.24323.CDS.3506